Glutathione biosynthesis in Enterococcus quebecensis

Class: Sulfur metabolism. Proteins placed by automatic annotation (unreviewed entries).

Sub-pathway: glutathione from L-cysteine and L-glutamate
Step 1 of 2: glutamate--cysteine ligase (EC 6.3.2.2); glutathione synthase (EC 6.3.2.3). Genes: gshAB (BCR23_06750, A0A1E5GT35)
  L-cysteine + L-glutamate + ATP = gamma-L-glutamyl-L-cysteine + ADP + phosphate + H(+) [RHEA:13285]
  gamma-L-glutamyl-L-cysteine + glycine + ATP = glutathione + ADP + phosphate + H(+) [RHEA:13557]
